# Aminobenzoate degradation - Paenibacillus larvae
KEGG pathway plv00627
Organism: Paenibacillus larvae (Prokaryotes > Bacteria > Bacilli > Paenibacillus)
Projected from a reference pathway through KEGG orthologs, so not all of it need apply to this organism.
Class: Metabolism > Xenobiotics biodegradation and metabolism

[Reactions]
* Phenol => 4-Hydroxybenzoate. 4-Hydroxybenzoate <=> Phenol + CO2 (R01238, EC 4.1.1.61). Catalysed by 4-hydroxybenzoate decarboxylase subunit C: ERIC2_c29780.
